ABC transporters - Hahella chejuensis
KEGG pathway hch02010
Organism: Hahella chejuensis (Prokaryotes > Bacteria > other Gammaproteobacteria > Hahella)
Genes are placed on KEGG's reference pathway by orthology. The organism may not use every step.
Class: Environmental Information Processing > Membrane transport

The ATP-binding cassette (ABC) transporters form one of the largest known protein families, and are widespread in bacteria, archaea, and eukaryotes. They couple ATP hydrolysis to active transport of a wide variety of substrates such as ions, sugars, lipids, sterols, peptides, proteins, and drugs. The structure of a prokaryotic ABC transporter usually consists of three components; typically two integral membrane proteins each having six transmembrane segments, two peripheral proteins that bind and hydrolyze ATP, and a periplasmic (or lipoprotein) substrate-binding protein. Many of the genes for the three components form operons as in fact observed in many bacterial and archaeal genomes. On the other hand, in a typical eukaryotic ABC transporter, the membrane spanning protein and the ATP-binding protein are fused, forming a multi-domain protein with the membrane-spanning domain (MSD) and the nucleotide-binding domain (NBD).

## Interactions and regulation (reference wiring, genes placed by orthology)
* Orthophosphate is linked to the complex of pstB + pstA + HCH_00751 [pstC] + HCH_00749 [pstS]/HCH_00115 [pstS] (relation type not given).
* Nitrate/Nitrite/Cyanate is linked to the complex of HCH_06706 [nrtC] + HCH_06707 [nrtB] + HCH_06708 [nrtA] (relation type not given).
* Lipopolysaccharide is linked to the complex of HCH_02231 [wzt] + HCH_10008 [wzm] (relation type not given).
* Spermidine/Putrescine is linked to the complex of HCH_02209 [potA]/HCH_01472 [potA] + HCH_02208 [potB]/HCH_01473 [potB] + HCH_02207 [potC]/HCH_01474 [potC] + potD group (potD, HCH_06688 [potD], HCH_01471 [potD], HCH_02001 [potD], HCH_02109 [potD], HCH_02802 [potD]) (relation type not given).
* Thiamine is linked to the complex of thiQ + thiP + thiB (relation type not given).
* Fe3+ is linked to the complex of HCH_03087 [afuC]/HCH_01761 [afuC] + HCH_04498 [afuB]/HCH_03086 [afuB] + HCH_04497 [afuA] group (HCH_04497 [afuA], HCH_05547 [afuA], HCH_03088 [afuA], HCH_01635 [afuA]) (relation type not given).
* Molybdate is linked to the complex of modC + modB + modA (relation type not given).
* L-Cystine is linked to the complex of HCH_03756 [tcyC] + HCH_03754 [tcyB] + HCH_03752 [tcyA] (relation type not given).
* L-Amino acid is linked to the complex of HCH_05810 [aapP] + HCH_05809 [aapM] + HCH_05808 [aapQ] + HCH_05807 [aapJ] (relation type not given).
* Lipoprotein is linked to the complex of HCH_02351 [lolD] + HCH_02350 [lolC_E_F] (relation type not given).
* L-Arginine/L-Ornithine is linked to the complex of HCH_05213 [aotP] + HCH_05215 [aotQ] + HCH_05216 [aotM] + HCH_05214 [aotJ] (relation type not given).
* Lipopolysaccharide is linked to the complex of HCH_05319 [lptB] + HCH_01934 [lptG] + HCH_01933 [lptF] (relation type not given).
* Heme is linked to the complex of ccmA + ccmB + HCH_04367 [ccmC] (relation type not given).
* Maltose/Maltodextrin is linked to the complex of HCH_00479 [malK] group (HCH_00479 [malK], HCH_00206 [malK], HCH_01297 [malK], HCH_06906 [malK], HCH_03299 [malK], HCH_06979 [msmX], HCH_06079 [msmX]) + HCH_00442 [malG] + HCH_00441 [malF] + HCH_00440 [malE]/HCH_00538 [malE] (relation type not given).
* Betaine/Choline/L-Proline is linked to the complex of HCH_01361 [proV]/HCH_00854 [proV] + HCH_00853 [proW]/HCH_01362 [proW] + HCH_00852 [proX]/HCH_01363 [proX] (relation type not given).
* Betaine/Choline/L-Proline is linked to the complex of HCH_00160 [opuA] + HCH_00159 [opuBD]/HCH_00161 [opuBD] + HCH_00162 [opuC] (relation type not given).
* Galactose oligosaccharide/Cyclomaltodextrin/Maltodextrin is linked to HCH_00479 [malK] group (relation type not given).
* L-Valine/L-Leucine/L-Isoleucine is linked to the complex of HCH_01250 [livF] + HCH_01251 [livG] + HCH_01252 [livM] + HCH_01254 [livH] + HCH_01255 [livK]/HCH_00282 [livK]/HCH_01937 [livK] (relation type not given).
* Melibiose/Raffinose/Isomaltotriose is linked to the complex of HCH_06979 [msmX]/HCH_06079 [msmX] + HCH_06980 [msmG] + HCH_06981 [msmF] + HCH_06982 [msmE] (relation type not given).
* Mannitol/D-Sorbitol is linked to the complex of HCH_00479 [malK] group + HCH_01296 [smoG] + HCH_01295 [smoF] + HCH_01294 [smoE]/HCH_03115 [smoE] (relation type not given).
* Urea is linked to the complex of HCH_04514 [urtE] + HCH_04515 [urtD] + HCH_04516 [urtC] + HCH_04517 [urtB] + HCH_04519 [urtA] (relation type not given).
* Sucrose/Maltose/alpha,alpha-Trehalose is linked to HCH_06979 [msmX]/HCH_06079 [msmX] (relation type not given).
* Oligopeptide is linked to the complex of HCH_01131 [oppF]/HCH_03123 [oppF]/HCH_00699 [oppF] + HCH_01130 [oppD]/HCH_03124 [oppD]/HCH_00700 [oppD] + HCH_00701 [oppC]/HCH_01129 [oppC]/HCH_03125 [oppC] + HCH_01128 [oppB]/HCH_00702 [oppB]/HCH_03126 [oppB] + HCH_03127 [oppA]/HCH_01127 [oppA]/HCH_00703 [oppA] (relation type not given).
* alpha,alpha-Trehalose/Maltose is linked to the complex of HCH_00206 [malK] group (HCH_00479 [malK], HCH_00206 [malK], HCH_01297 [malK], HCH_06906 [malK], HCH_03299 [malK]) + HCH_00204 [thuG] + HCH_00203 [thuF] + HCH_00201 [thuE] (relation type not given).
* Cellobiose is linked to the complex of HCH_06979 [msmX]/HCH_06079 [msmX] + HCH_06908 [cebG] + HCH_06909 [cebF] + HCH_06910 [cebE] (relation type not given).
* alpha-1,5-L-Arabinobiose/alpha-1,5-L-Arabinotriose/alpha-1,5-L-Arabinotetraose is linked to HCH_06979 [msmX]/HCH_06079 [msmX] (relation type not given).
* Chitobiose is linked to HCH_06979 [msmX]/HCH_06079 [msmX] (relation type not given).
* Phospholipid is linked to the complex of HCH_05314 [mlaF] + HCH_05313 [mlaE] + HCH_05311 [mlaC] + HCH_05312 [mlaD] + HCH_05310 [mlaB] (relation type not given).
* Coelichelin/Fe-enterobactin is linked to the complex of HCH_03790 [fepB]/HCH_06571 [fagD] + HCH_03792 [fepD]/HCH_06572 [fepD] + HCH_03795 [fepC]/HCH_06574 [fepC] + HCH_03793 [fepG]/HCH_06573 [fepG] (relation type not given).
* Fe(III)hydroxamate is linked to the complex of HCH_01395 [fhuD] + HCH_01394 [fhuB] + HCH_01396 [fhuC] (relation type not given).
* D-Glucose/D-Mannose is linked to the complex of HCH_06979 [msmX]/HCH_06079 [msmX] + HCH_06080 [gtsC] + HCH_06081 [gtsB] + HCH_06083 [gtsA]/HCH_00253 [gtsA] (relation type not given).
* Adenosine/Inosine/Uridine is linked to the complex of HCH_02309 [bmpA]/HCH_01105 [bmpA]/HCH_01504 [bmpA] + HCH_01103 [nupC]/HCH_02312 [nupC] + HCH_02310 [nupA]/HCH_01101 [nupA] + HCH_02311 [nupB]/HCH_01102 [nupB] (relation type not given).
* Zinc cation is linked to the complex of HCH_00536 [znuC]/HCH_02940 [znuC] + HCH_00535 [znuB]/HCH_02939 [znuB] + HCH_02942 [znuA]/HCH_02413 [znuA] (relation type not given).
* AI-2/D-Ribose/D-Xylose is linked to the complex of HCH_02469 [rbsA] + HCH_02470 [rbsC] + HCH_02467 [rbsB]/HCH_06819 [rbsB]/HCH_02923 [rbsB] (relation type not given).
* myo-Inositol is linked to the complex of HCH_01167 [inositol transport system ATP-binding protein] + HCH_01169 [inositol transport system permease protein] + HCH_01166 [inositol transport system substrate-binding protein] (relation type not given).
* Glycerol is linked to the complex of HCH_06967 [glpS] + HCH_06970 [glpQ] + HCH_06969 [glpP] + HCH_06973 [glpV] group (HCH_06973 [glpV], HCH_01468 [glpV], HCH_02509 [glpV], HCH_04204 [glpV]) + HCH_06968 [glpT] (relation type not given).

## Genes
* HCH_06708: ABC-type nitrate/sulfonate/bicarbonate transport system, periplasmic components [K15576]
* HCH_06707: ABC-type nitrate/sulfonate/bicarbonate transport system, permease component [K15577]
* HCH_06706: ABC-type nitrate/sulfonate/bicarbonate transport system, ATPase component [K15578; EC 7.3.2.4]
* modA (HCH_02454): molybdate ABC transporter, periplasmic molybdate-binding protein [K02020]
* modB (HCH_02453): molybdate ABC transporter, permease protein [K02018]
* modC (HCH_02452): molybdate ABC transporter, ATP-binding protein [K02017; EC 7.3.2.5]
* HCH_04497: ABC-type Fe3+ transport system, periplasmic component [K02012]
* HCH_05547: ABC-type Fe3+ transport system, periplasmic component [K02012]
* HCH_03088: ABC-type Fe3+ transport system, periplasmic component [K02012]
* HCH_01635: ABC-type Fe3+ transport system, periplasmic component [K02012]
* HCH_04498: ABC-type Fe3+ transport system, permease component [K02011]
* HCH_03086: ABC-type Fe3+ transport system, permease component [K02011]
* HCH_03087: ABC-type spermidine/putrescine transport system, ATPase components [K02010; EC 7.2.2.7]
* HCH_01761: ABC-type spermidine/putrescine transport system, ATPase components [K02010; EC 7.2.2.7]
* thiB (HCH_01612): thiamin/thiamin pyrophosphate ABC transporter, thiamin/thiamin pyrophospate-bind [K02064]
* thiP (HCH_01611): thiamine transport system, permease component [K02063]
* thiQ (HCH_01610): ABC-type thiamine transport system, ATPase component [K02062; EC 7.6.2.15]
* potD (HCH_02206): Spermidine/putrescine-binding periplasmic protein [K11069]
* HCH_06688: Spermidine/putrescine-binding periplasmic protein [K11069]
* HCH_01471: Spermidine/putrescine-binding periplasmic protein [K11069]
* HCH_02001: Spermidine/putrescine-binding periplasmic protein [K11069]
* HCH_02109: Spermidine/putrescine-binding periplasmic protein [K11069]
* HCH_02802: Spermidine/putrescine-binding periplasmic protein [K11069]
* HCH_02207: ABC-type spermidine/putrescine transport system, permease component II [K11070]
* HCH_01474: ABC-type spermidine/putrescine transport system, permease component II [K11070]
* HCH_02208: ABC-type spermidine/putrescine transport system, permease component I [K11071]
* HCH_01473: ABC-type spermidine/putrescine transport system, permease component I [K11071]
* HCH_02209: ABC-type spermidine/putrescine transport system, ATPase components [K11072; EC 7.6.2.11]
* HCH_01472: ABC-type spermidine/putrescine transport system, ATPase components [K11072; EC 7.6.2.11]
* HCH_00852: ABC-type proline/glycine betaine transport system, periplasmic components [K02002]
* HCH_01363: ABC-type proline/glycine betaine transport system, periplasmic components [K02002]
* HCH_00853: ABC-type proline/glycine betaine transport system, permease component [K02001]
* HCH_01362: ABC-type proline/glycine betaine transport system, permease component [K02001]
* HCH_01361: ABC-type proline/glycine betaine transport system, ATPase component [K02000; EC 7.6.2.9]
* HCH_00854: ABC-type proline/glycine betaine transport system, ATPase component [K02000; EC 7.6.2.9]
* HCH_00162: Periplasmic glycine betaine/choline-binding (lipo)protein of an ABC-type transport system (osmoprotectant binding protein) [K05845]
* HCH_00159: ABC-type proline/glycine betaine transport system, permease component [K05846]
* HCH_00161: ABC-type proline/glycine betaine transport system, permease component [K05846]
* HCH_00160: ABC-type proline/glycine betaine transport system, ATPase components [K05847; EC 7.6.2.9]
* HCH_00440: Maltose-binding periplasmic protein/domains [K10108]
* HCH_00538: Maltose-binding periplasmic protein/domains [K10108]
* HCH_00441: ABC-type sugar transport system, permease components [K10109]
* HCH_00442: ABC-type maltose transport system, permease component [K10110]
* HCH_00479: ABC-type sugar transport system, ATPase components [K10111; EC 7.5.2.-]
* HCH_00206: ABC-type sugar transport system, ATPase components [K10111; EC 7.5.2.-]
* HCH_01297: ABC-type sugar transport system, ATPase components [K10111; EC 7.5.2.-]
* HCH_06906: ABC-type sugar transport system, ATPase components [K10111; EC 7.5.2.-]
* HCH_03299: ABC-type sugar transport system, ATPase components [K10111; EC 7.5.2.-]
* HCH_06979: ABC-type sugar transport system, ATPase components [K10112; EC 7.5.2.-]
* HCH_06079: ABC-type sugar transport system, ATPase components [K10112; EC 7.5.2.-]
* HCH_06982: ABC-type sugar transport system, periplasmic component [K10117]
* HCH_06981: ABC-type sugar transport system, permease components [K10118]
* HCH_06980: ABC-type sugar transport system, permease component [K10119]
* HCH_01294: ABC-type sugar transport system, periplasmic component [K10227]
* HCH_03115: ABC-type sugar transport system, periplasmic component [K10227]
* HCH_01295: ABC-type sugar transport system, permease components [K10228]
* HCH_01296: ABC-type sugar transport system, permease component [K10229]
* HCH_00201: ABC-type sugar transport system, periplasmic component [K10236]
* HCH_00203: ABC-type sugar transport system, permease components [K10237]
* HCH_00204: ABC-type sugar transport system, permease component [K10238]
* HCH_06910: ABC-type sugar transport system, periplasmic component [K10240]
* HCH_06909: ABC-type sugar transport system, permease components [K10241]
* HCH_06908: ABC-type sugar transport system, permease component [K10242]
* HCH_05311: ABC-type transport system involved in resistance to organic solvents, auxiliary component [K07323]
* HCH_05312: ABC-type transport system involved in resistance to organic solvents, periplasmic component [K02067]
* HCH_05313: ABC-type transport system involved in resistance to organic solvents, permease component [K02066]
* HCH_05310: predicted NTP binding protein (contains STAS domain) [K07122]
* HCH_05314: ABC-type transport system involved in resistance to organic solvents, ATPase component [K02065]
* HCH_02309: uncharacterized ABC-type transport system, periplasmic component/surface lipoprotein [K07335]
* HCH_01105: uncharacterized ABC-type transport system, periplasmic component/surface lipoprotein [K07335]
* HCH_01504: uncharacterized ABC-type transport system, periplasmic component/surface lipoprotein [K07335]
* HCH_02311: ABC-type uncharacterized transport system, permease component [K23535]
* HCH_01102: ABC-type uncharacterized transport system, permease component [K23535]
* HCH_01103: uncharacterized ABC-type transport system, permease component [K23536]
* HCH_02312: uncharacterized ABC-type transport system, permease component [K23536]
* HCH_02310: ABC-type uncharacterized transport system, ATPase components [K23537]
* HCH_01101: ABC-type uncharacterized transport system, ATPase components [K23537]
* HCH_06083: ABC-type sugar transport system, periplasmic component [K17315]
* HCH_00253: ABC-type sugar transport system, periplasmic component [K17315]
* HCH_06081: ABC-type sugar transport system, permease components [K17316]
* HCH_06080: ABC-type sugar transport system, permease component [K17317]
* HCH_02467: ABC-type sugar transport system, periplasmic component [K10439]
* HCH_06819: ABC-type sugar transport system, periplasmic component [K10439]
* HCH_02923: ABC-type sugar transport system, periplasmic component [K10439]
* HCH_02470: Ribose/xylose/arabinose/galactoside ABC-type transport system, permease components [K10440]
* HCH_02469: ABC-type sugar transport system, ATPase component [K10441; EC 7.5.2.7]
* HCH_01166: ABC-type sugar transport system, periplasmic component [K17213]
* HCH_01169: Ribose/xylose/arabinose/galactoside ABC-type transport system, permease components [K17214]
* HCH_01167: ABC-type sugar transport system, ATPase component [K17215]
* HCH_06973: ABC-type sugar transport system, periplasmic component [K17321]
* HCH_01468: ABC-type sugar transport system, periplasmic component [K17321]
* HCH_02509: ABC-type sugar transport system, periplasmic component [K17321]
* HCH_04204: ABC-type sugar transport system, periplasmic component [K17321]
* HCH_06969: ABC-type sugar transport system, permease components [K17322]
* HCH_06970: ABC-type sugar transport system, permease component [K17323]
* HCH_06967: ABC-type sugar transport system, ATPase components [K17324]
* HCH_06968: ABC-type sugar transport system, ATPase components [K17325]
* HCH_00749: ABC-type phosphate transport system, periplasmic component [K02040]
* HCH_00115: ABC-type phosphate transport system, periplasmic component [K02040]
* HCH_00751: ABC-type uncharacterized transport system, permease component [K02037]
* pstA (HCH_00752): phosphate ABC transporter, permease protein PtsA [K02038]
* pstB (HCH_00753): phosphate ABC transporter, ATP-binding protein [K02036; EC 7.3.2.1]
* HCH_05807: ABC-type amino acid transport/signal transduction systems, periplasmic component/domain [K09969]
* HCH_05808: ABC-type amino acid transport system, permease component [K09970]
* HCH_05809: ABC-type amino acid transport system, permease component [K09971]
* HCH_05810: ABC-type polar amino acid transport system, ATPase component [K09972; EC 7.4.2.1]
* HCH_03752: ABC-type amino acid transport/signal transduction systems, periplasmic component/domain [K02424]
* HCH_03754: ABC-type amino acid transport system, permease component [K10009]
* HCH_03756: ABC-type polar amino acid transport system, ATPase component [K10010; EC 7.4.2.1]
* HCH_05214: ABC-type amino acid transport/signal transduction systems, periplasmic component/domain [K10022]
* HCH_05216: ABC-type arginine/histidine transport system, permease component [K10023]
* HCH_05215: ABC-type arginine transport system, permease component [K10024]
* HCH_05213: ABC-type histidine transport system, ATPase component [K10025; EC 7.4.2.1]
* HCH_01255: ABC-type branched-chain amino acid transport system, periplasmic component [K01999]
* HCH_00282: ABC-type branched-chain amino acid transport system, periplasmic component [K01999]
* HCH_01937: ABC-type branched-chain amino acid transport system, periplasmic component [K01999]
* HCH_01254: Branched-chain amino acid ABC-type transport system, permease components [K01997]
* HCH_01252: ABC-type branched-chain amino acid transport system, permease component [K01998]
* HCH_01251: ABC-type branched-chain amino acid transport system, ATPase component [K01995]
* HCH_01250: ABC-type branched-chain amino acid transport system, ATPase component [K01996]
* HCH_04519: ABC-type branched-chain amino acid transport system, periplasmic component [K11959]
* HCH_04517: Branched-chain amino acid ABC-type transport system, permease components [K11960]
* HCH_04516: ABC-type branched-chain amino acid transport system, permease component [K11961]
* HCH_04515: uncharacterized ABC-type transport system, ATPase component [K11962]
* HCH_04514: ABC-type branched-chain amino acid transport system, ATPase component [K11963]
* HCH_03127: ABC-type oligopeptide transport system, periplasmic component [K15580]
* HCH_01127: ABC-type oligopeptide transport system, periplasmic component [K15580]
* HCH_00703: ABC-type oligopeptide transport system, periplasmic component [K15580]
* HCH_01128: ABC-type dipeptide/oligopeptide/nickel transport system, permease components [K15581]
* HCH_00702: ABC-type dipeptide/oligopeptide/nickel transport system, permease components [K15581]
* HCH_03126: ABC-type dipeptide/oligopeptide/nickel transport system, permease components [K15581]
* HCH_00701: ABC-type dipeptide/oligopeptide/nickel transport system, permease components [K15582]
* HCH_01129: ABC-type dipeptide/oligopeptide/nickel transport system, permease components [K15582]
* HCH_03125: ABC-type dipeptide/oligopeptide/nickel transport system, permease components [K15582]
* HCH_01130: ABC-type dipeptide/oligopeptide/nickel transport system, ATPase component [K15583]
* HCH_03124: ABC-type dipeptide/oligopeptide/nickel transport system, ATPase component [K15583]
* HCH_00700: ABC-type dipeptide/oligopeptide/nickel transport system, ATPase component [K15583]
* HCH_01131: ABC-type oligopeptide transport system, ATPase component [K10823]
* HCH_03123: ABC-type oligopeptide transport system, ATPase component [K10823]
* HCH_00699: ABC-type oligopeptide transport system, ATPase component [K10823]
* HCH_02522: ABC-type oligopeptide transport system, periplasmic component [K13893]
* HCH_02521: ABC-type uncharacterized transport system, permease component [K13894]
* HCH_02520: ABC-type uncharacterized transport system, permease component [K13895]
* HCH_02519: ABC-type uncharacterized transport system, duplicated ATPase component [K13896]
* HCH_03790: ABC-type Fe2+-enterobactin transport system, periplasmic component [K23185]
* HCH_06571: ABC-type Fe3+-hydroxamate transport system, periplasmic component [K25286]
* HCH_03792: ABC-type Fe3+-siderophore transport system, permease component [K23186]
* HCH_06572: ABC-type Fe3+-siderophore transport system, permease component [K23186]
* HCH_03793: ABC-type enterobactin transport system, permease component [K23187]
* HCH_06573: ABC-type enterobactin transport system, permease component [K23187]
* HCH_03795: ABC-type cobalamin/Fe3+-siderophores transport system, ATPase components [K23188; EC 7.2.2.17, 7.2.2.-]
* HCH_06574: ABC-type cobalamin/Fe3+-siderophores transport system, ATPase components [K23188; EC 7.2.2.17, 7.2.2.-]
* HCH_01395: ABC-type Fe3+-citrate transport system, periplasmic component [K23227]
* HCH_01394: ABC-type Fe3+-siderophore transport system, permease component [K23228]
* HCH_01396: ABC-type cobalamin/Fe3+-siderophores transport system, ATPase components [K10829; EC 7.2.2.16]
* HCH_02942: ABC-type Zn2+ transport system, periplasmic component/surface adhesin [K09815]
* HCH_02413: ABC-type Zn2+ transport system, periplasmic component/surface adhesin [K09815]
* HCH_00535: ABC-type Mn2+/Zn2+ transport system, permease components [K09816]
* HCH_02939: ABC-type Mn2+/Zn2+ transport system, permease components [K09816]
* HCH_00536: ABC-type Mn/Zn transport system, ATPase component [K09817; EC 7.2.2.20]
* HCH_02940: ABC-type Mn/Zn transport system, ATPase component [K09817; EC 7.2.2.20]
* HCH_10008: ABC-type polysaccharide/polyol phosphate export systems, permease component [K09690]
* HCH_02231: ABC-type polysaccharide/polyol phosphate transport system, ATPase component [K09691; EC 7.5.2.14]
* HCH_02350: ABC-type transport system, involved in lipoprotein release, permease component [K09808]
* HCH_02351: ABC-type antimicrobial peptide transport system, ATPase component [K09810; EC 7.6.2.-]
* HCH_04366: Heme exporter protein D [K02196]
* HCH_04367: ABC-type transport system involved in cytochrome c biogenesis, permease component [K02195]
* ccmB (HCH_04368): heme exporter protein CcmB [K02194]
* ccmA (HCH_04369): heme exporter protein CcmA [K02193; EC 7.6.2.5]
* HCH_01933: predicted Permease [K07091]
* HCH_01934: predicted Permease [K11720]
* HCH_05319: ABC-type (unclassified) transport system, ATPase component [K06861; EC 7.5.2.5]
* HCH_03385: ABC-type transport system involved in multi-copper enzyme maturation, permease component [K19341]
* HCH_03386: ABC-type multidrug transport system, ATPase component [K19340]
* HCH_00574: Cell division protein [K09811]
* HCH_00573: predicted ATPase involved in cell division [K09812]
* msbA (HCH_02703): lipid A export ATP-binding/permease protein MsbA [K11085; EC 7.5.2.6]
* HCH_02044: ABC-type multidrug transport system, ATPase and permease components [K18889]
* HCH_02042: ABC-type multidrug transport system, ATPase and permease components [K18890]
* HCH_06117: ABC-type bacteriocin/lantibiotic exporters, contain an N-terminal double-glycine peptidase domain [K11004]
* HCH_00521: ABC-type transport system involved in Fe-S cluster assembly, permease and ATPase components [K24821]
* HCH_07012: ABC-type multidrug transport system, ATPase and permease components [K18893]
* HCH_01212: ABC-type antimicrobial peptide transport system, permease component [K05685; EC 7.6.2.-]
